Alternate Carbon Metabolism in Acidovorax wautersii DSM 27981
Subsystem of EMBL GEMs Acidovorax wautersii DSM 27981, a genome-scale metabolic model of Acidovorax wautersii DSM 27981. It holds 101 reactions and 96 genes.
The model file names no subsystems; reactions are grouped by the subsystem or pathway that their identifiers have in BiGG, VMH, KEGG or MetaCyc, so a group may be only a fragment of its pathway.

- H+ + NADH + 2-Dehydro-D-gluconate -> D-Gluconate + NAD+ in the cytosol. 2-dehydro-D-gluconate reductase (NADH), encoded by WP_092936691.1.
- 5-Dehydro-D-gluconate + H+ + NADPH <-> D-Gluconate + NADP+ in the cytosol. 5-dehydro-D-gluconate reductase (EC 1.1.1.69), encoded by WP_092939049.1.
- ATP + D-Gluconate -> 6-Phospho-D-gluconate + ADP + H+ in the cytosol. Gluconokinase (EC 2.7.1.12), encoded by WP_092939551.1.
- H+ + NADPH + 2-Dehydro-D-gluconate -> D-Gluconate + NADP+ in the cytosol. 2-dehydro-D-gluconate reductase (NADPH) (EC 1.1.1.215), encoded by WP_092936691.1.
- D-Ribulose 5-phosphate <-> D-Arabinose 5-phosphate in the cytosol. Arabinose-5-phosphate isomerase (EC 5.3.1.13), encoded by WP_092937543.1.
- 1,4-alpha-D-glucan -> Maltohexaose in the cytosol. Alpha-amylase, encoded by WP_092941854.1.
- Maltohexaose -> Maltotetraosyltrehalose in the cytosol. Maltooligosyltrehalose synthase (maltohexaose), encoded by WP_092936567.1.
- H2O + Maltotetraosyltrehalose -> Maltotetraose + Trehalose in the cytosol. Maltooligosyltrehalose trehalohydrolase (maltotetraosyltrehalose), encoded by WP_092936565.1.
- Maltotetraose -> Maltosyltrehalose in the cytosol. Maltooligosyltrehalose synthase (maltotetraose), encoded by WP_092936567.1.
- H2O + Maltosyltrehalose -> Maltose + Trehalose in the cytosol. Maltooligosyltrehalose trehalohydrolase (maltosyltrehalose), encoded by WP_092936565.1.
- Trehalose <-> Maltose in the cytosol. Maltose trehalose isomerase (EC 5.4.99.16), encoded by WP_092938654.1.
- H2O + Trehalose -> 2 D-Glucose in the cytosol. Alpha,alpha-trehalase (EC 3.2.1.28), encoded by WP_092938129.1.
- D-Glucose <-> D-Fructose in the cytosol. Xylose isomerase (EC 5.3.1.5), no gene assigned.
- ATP + D-Fructose -> ADP + D-Fructose 6-phosphate + H+ in the cytosol. Hexokinase (D-fructose:ATP) (EC 2.7.1.4), encoded by WP_092938650.1 or WP_092940474.1.
- D-Mannose 6-phosphate <-> D-Fructose 6-phosphate in the cytosol. Mannose-6-phosphate isomerase (EC 5.3.1.8), no gene assigned.
- N-acetylmuramate 6-phosphate + H2O -> N-Acetyl-D-glucosamine 6-phosphate + D-Lactate in the cytosol. N-acetylmuramate 6-phosphate hydrolase (EC 4.2.1.126), no gene assigned.
- N-Acetyl-D-mannosamine 6-phosphate <-> N-Acetyl-D-glucosamine 6-phosphate in the cytosol. N-acetylmannosamine 6-phosphate epimerase (EC 5.1.3.9), no gene assigned.
- N-Acetylneuraminate -> N-Acetyl-D-mannosamine + Pyruvate in the cytosol. N-Acetylneuraminate lyase (EC 4.1.3.3), encoded by WP_092939809.1.
- N-Acetyl-D-mannosamine + ATP -> N-Acetyl-D-mannosamine 6-phosphate + ADP + H+ in the cytosol. N-acetyl-D-mannosamine kinase (EC 2.7.1.60), encoded by WP_092940658.1 or WP_092941027.1.
- 2-Dehydro-3-deoxy-D-galactonate 6-phosphate <-> Glyceraldehyde 3-phosphate + Pyruvate in the cytosol. 2-dehydro-3-deoxy-6-phosphogalactonate aldolase (EC 4.1.2.55), encoded by WP_092936559.1.
- Methylisocitrate <-> Pyruvate + Succinate in the cytosol. Methylisocitrate lyase (EC 4.1.3.30), encoded by WP_092938707.1.
- Propanoyl-CoA + Succinate -> Propionate (n-C3:0) + Succinyl-CoA in the cytosol. Propanoyl-CoA: succinate CoA-transferase (EC 2.8.3.1), encoded by WP_092937803.1.
- ATP + CoA + Propionate (n-C3:0) -> ADP + Phosphate + Propanoyl-CoA in the cytosol. Acetate-CoA ligase (ADP-forming) (EC 6.2.1.13), encoded by WP_092939371.1.
- H2O + Oxaloacetate + Propanoyl-CoA -> 2-Methylcitrate + CoA + H+ in the cytosol. 2-methylcitrate synthase (EC 2.3.3.5), encoded by WP_092938713.1.
- 2-Methylcitrate -> Cis-2-Methylaconitate + H2O in the cytosol. 2-methylcitrate dehydratase (EC 4.2.1.79), no gene assigned.
- Cis-2-Methylaconitate + H2O <-> Methylisocitrate in the cytosol. 2-methylisocitrate dehydratase (EC 4.2.1.99), encoded by WP_092936906.1 or WP_092938711.1 or WP_092939111.1.
- Succinyl-CoA -> (S)-Methylmalonyl-CoA in the cytosol. Methylmalonyl-CoA mutase, encoded by WP_092939425.1.
- H+ + (S)-Methylmalonyl-CoA -> CO2 + Propanoyl-CoA in the cytosol. Methylmalonyl-CoA decarboxylase (EC 4.1.1.9), no gene assigned.
- (R)-Methylmalonyl-CoA <-> (S)-Methylmalonyl-CoA in the cytosol. Methylmalonyl-CoA epimerase (EC 5.1.99.1), encoded by WP_092939420.1.
- Succinyl-CoA -> (R)-Methylmalonyl-CoA in the cytosol. Methylmalonyl-CoA mutase (EC 5.4.99.2), encoded by WP_092939425.1.
- Methanol + NAD+ <-> Formaldehyde + H+ + NADH in the cytosol. Alcohol dehydrogenase (methanol) (EC 1.1.1.244), encoded by WP_092939065.1.
- D-Glyceraldehyde + H+ + NADH <-> Glycerol + NAD+ in the cytosol. Alcohol dehydrogenase (glycerol) (EC 1.1.1.72), encoded by WP_011871467.1 or WP_092936931.1 or WP_092939065.1.
- ATP + Glycerol -> ADP + Glycerol 3-phosphate + H+ in the cytosol. Glycerol kinase (EC 2.7.1.30), encoded by WP_092940662.1 or WP_092941705.1.
- Glycerol 3-phosphate + NADP+ <-> Dihydroxyacetone phosphate + H+ + NADPH in the cytosol. Glycerol-3-phosphate dehydrogenase (NADP) (EC 1.1.1.94), encoded by WP_092938430.1.
- NAD+ + Butanol <-> Butanal + H+ + NADH in the cytosol. Alcohol dehydrogenase (butanol) (EC 1.1.1, 1.1.1.-), encoded by WP_092939065.1.
- Butanal + H2O + NAD+ -> Butyrate (n-C4:0) + 2 H+ + NADH in the cytosol. Aldehyde dehydrogenase (butanal, NAD), encoded by WP_092939339.1 or WP_092940847.1.
- H2O + NAD+ + Phenylacetaldehyde <-> 2 H+ + NADH + Phenylacetic acid in the cytosol. Aldehyde dehydrogenase (phenylacetaldehyde, NAD) (EC 1.2.1.5), encoded by WP_092937288.1.
- ATP + CoA + Phenylacetic acid -> AMP + Phenylacetyl-CoA + Diphosphate in the cytosol. Phenylacetate-CoA ligase (EC 6.2.1.30), encoded by WP_092941254.1.
- H+ + NADPH + O2 + Phenylacetyl-CoA -> H2O + NADP+ + Ring 1,2-epoxyphenylacetyl-CoA in the cytosol. Ring 1,2-phenylacetyl-CoA epoxidase (NADPH), no gene assigned.
- Ring 1,2-epoxyphenylacetyl-CoA <-> 2-oxepin-2(3H)-ylideneacetyl-CoA in the cytosol. Ring 1,2-epoxyphenylacetyl-CoA isomerase (oxepin-CoA forming), encoded by WP_092938693.1.
- 2-oxepin-2(3H)-ylideneacetyl-CoA + 2 H2O + NADP+ -> 3-oxo-5,6-dehydrosuberyl-CoA + 2 H+ + NADPH in the cytosol. Oxepin-CoA hydrolase/ 3-oxo-5,6-dehydrosuberyl-CoA semialdehyde dehydrogenase (NADP+), encoded by WP_092938510.1.
- 3-oxo-5,6-dehydrosuberyl-CoA + CoA -> 2,3-dehydroadipyl-CoA + Acetyl-CoA in the cytosol. 3-oxo-5,6-dehydrosuberyl-CoA thiolase (EC 2.3.1.223), encoded by WP_092937356.1 and WP_092938693.1.
- 2,3-dehydroadipyl-CoA + H2O <-> (3S)-3-Hydroxyadipyl-CoA in the cytosol. 2,3-dehydroadipyl-CoA hydratase (EC 4.2.1.17), encoded by WP_092941816.1.
- (3S)-3-Hydroxyadipyl-CoA + NAD+ <-> H+ + NADH + 3-Oxoadipyl-CoA in the cytosol. 3-hydroxyadipyl-CoA dehydrogenase (NAD+) (EC 1.1.1.35), encoded by WP_063840187.1.
- H2O + NADP+ + Propanal -> 2 H+ + NADPH + Propionate (n-C3:0) in the cytosol. Aldehyde dehydrogenase (propanal, NADP), encoded by WP_092939264.1.
- Allantoate + 2 H+ + 2 H2O -> CO2 + 2 Ammonium + (-)-Ureidoglycolate in the cytosol. Allantoate amidohydrolase (EC 3.5.3.9), encoded by WP_092939697.1.
- D-Altronate -> 2-Dehydro-3-deoxy-D-gluconate + H2O in the cytosol. Altronate hydrolase (EC 4.2.1.7), encoded by WP_092939676.1.
- 2-Dehydro-3-deoxy-D-gluconate + ATP -> 2-Dehydro-3-deoxy-D-gluconate 6-phosphate + ADP + H+ in the cytosol. 2-dehydro-3-deoxygluconokinase (EC 2.7.1.45), encoded by WP_092939677.1.
- D Arabinose <-> D-Ribulose in the cytosol. L-fucose isomerase (EC 5.3.1.3), encoded by WP_092942206.1.
- H2O + Cyclic diguanosine monophosphate -> H+ + 5-Phosphoguanylyl(3->5)guanosine in the cytosol. 3,5-cyclic-nucleotide phosphodiesterase, encoded by WP_092937299.1 or WP_092937539.1 or WP_092939110.1 or WP_092939714.1 or WP_092940031.1 or WP_092940089.1 or WP_092940731.1 or WP_092940887.1 or WP_092941488.1.
- D-tartrate -> H2O + Oxaloacetate in the cytosol. D(-)-tartrate dehydratase (EC 4.2.1.81), encoded by WP_092938416.1.
- Formyl-CoA + Oxalate <-> Formate + Oxalyl-CoA in the cytosol. Formyl-CoA Transferase (EC 2.8.3.16), encoded by WP_092939394.1 or WP_092939755.1.
- ATP + D-Fructose 1-phosphate -> ADP + D-Fructose 1,6-bisphosphate + H+ in the cytosol. Fructose-1-phosphate kinase (EC 2.7.1.56), encoded by WP_092940702.1.
- Glycerol 2-phosphate + H2O -> Glycerol + Phosphate in the cytosol. Glycerol-2-phosphate phosphatase (EC 3.1.3.19), encoded by WP_092941462.1.
- D-Galactarate -> 5-Dehydro-4-deoxy-D-glucarate + H2O in the cytosol. Galactarate dehydratase (EC 4.2.1.42), encoded by WP_092939676.1 or WP_092940078.1.
- 5-Dehydro-4-deoxy-D-glucarate -> 2-Hydroxy-3-oxopropanoate + Pyruvate in the cytosol. 5-dehydro-4-deoxyglucarate aldolase (EC 4.1.2.20), no gene assigned.
- Hydroxypyruvate <-> 2-Hydroxy-3-oxopropanoate in the cytosol. Hydroxypyruvate isomerase (EC 5.3.1.22), encoded by WP_092939662.1.
- 2-Hydroxy-3-oxopropanoate + H+ + NADH <-> (R)-Glycerate + NAD+ in the cytosol. Tartronate semialdehyde reductase (EC 1.1.1.60), encoded by WP_092939710.1 or WP_092941662.1.
- L-Galactonate + NAD+ -> H+ + NADH + D-Tagaturonate in the cytosol. L-galactonate oxidoreductase (EC 1.1.1.), encoded by WP_092939674.1.
- D-Altronate + NAD+ <-> H+ + NADH + D-Tagaturonate in the cytosol. Tagaturonate reductase (EC 1.1.1.58), encoded by WP_092939675.1.
- D-Galactonate -> 2-Dehydro-3-deoxy-D-galactonate + H2O in the cytosol. Galactonate dehydratase (EC 4.2.1.6), encoded by WP_092936559.1 or WP_092936561.1.
- 2-Dehydro-3-deoxy-D-galactonate + ATP -> 2-Dehydro-3-deoxy-D-galactonate 6-phosphate + ADP + H+ in the cytosol. 2-dehydro-3-deoxygalactonokinase (EC 2.7.1.58), encoded by WP_092936558.1.
- D-Glucarate -> 5-Dehydro-4-deoxy-D-glucarate + H2O in the cytosol. Glucarate dehydratase (EC 4.2.1.40), encoded by WP_092936641.1.
- H+ + Hydroxypyruvate + NADH -> (R)-Glycerate + NAD+ in the cytosol. Hydroxypyruvate reductase (NADH) (EC 1.1.1.81), encoded by WP_092936691.1 or WP_092936967.1 or WP_092937174.1 or WP_092939924.1 or WP_092940049.1.
- H+ + Hydroxypyruvate + NADPH -> (R)-Glycerate + NADP+ in the cytosol. Hydroxypyruvate reductase (NADPH) (EC 1.1.1.81), encoded by WP_092936691.1 or WP_092936967.1 or WP_092939924.1.
- Myo-Inositol + NADP+ <-> H+ + NADPH + 2-Inosose in the cytosol. Ketoinositol reductase, no gene assigned.
- H2O + Lactose -> D-Galactose + D-Glucose in the cytosol. B-galactosidase (EC 3.2.1.23), encoded by WP_092940088.1.
- ATP + D-Galactose <-> ADP + Alpha-D-Galactose 1-phosphate + H+ in the cytosol. Galactokinase (EC 2.7.1.6), no gene assigned.
- Alpha-D-Galactose 1-phosphate + UDPglucose <-> D-Glucose 1-phosphate + UDPgalactose in the cytosol. UDPglucose--hexose-1-phosphate uridylyltransferase (EC 2.7.7.12), no gene assigned.
- D-Glucose 1-phosphate <-> D-Glucose 6-phosphate in the cytosol. Phosphoglucomutase (EC 5.4.2.5), encoded by WP_092940008.1.
- D-Glucose 6-phosphate + UDPglucose -> H+ + Alpha,alpha'-Trehalose 6-phosphate + UDP in the cytosol. Alpha,alpha-trehalose-phosphate synthase (UDP-forming) (EC 2.4.1.15), encoded by WP_092940655.1.
- H2O + Alpha,alpha'-Trehalose 6-phosphate -> Phosphate + Trehalose in the cytosol. Trehalose-phosphatase (EC 3.1.3.12), encoded by WP_092940653.1 or WP_092940655.1.
- UDPglucose <-> UDPgalactose in the cytosol. UDPglucose 4-epimerase (EC 5.1.3.2), encoded by WP_092936635.1 or WP_092939072.1 or WP_092939075.1 or WP_092939238.1 or WP_092940547.1.
- H2O + Lactose -> D-Galactose + D-Glucose in the periplasm. B-galactosidase (EC 3.2.1.23), encoded by WP_092940088.1.
- H2O + L-Lactaldehyde + NAD+ -> 2 H+ + L-Lactate + NADH in the cytosol. Lactaldehyde dehydrogenase (EC 1.2.1.22), encoded by WP_011871467.1 or WP_092937288.1 or WP_092939264.1 or WP_092939339.1 or WP_092940847.1.
- H+ + L-Lactaldehyde + NADH <-> (S)-Propane-1,2-diol + NAD+ in the cytosol. Lacaldehyde reductase (S-propane-1,2-diol forming) (EC 1.1.1.77), encoded by WP_092940847.1.
- D-Malate + NAD+ -> CO2 + NADH + Pyruvate in the cytosol. Malate decarboxylating oxidoreductase (decarboxylating) (EC 1.1.1.83), encoded by WP_092936951.1 or WP_092937027.1.
- Maltoheptaose -> Maltopentaosyltrehalose in the cytosol. Maltooligosyltrehalose synthase (maltoheptaose), encoded by WP_092936567.1.
- H2O + Maltopentaosyltrehalose -> Maltopentaose + Trehalose in the cytosol. Maltooligosyltrehalose trehalohydrolase (maltopentaosyltrehalose), encoded by WP_092936565.1.
- Maltopentaose -> Maltotriosyltrehalose in the cytosol. Maltooligosyltrehalose synthase (maltopentaose), encoded by WP_092936567.1.
- H2O + Maltotriosyltrehalose -> Maltotriose + Trehalose in the cytosol. Maltooligosyltrehalose trehalohydrolase (maltotriosyltrehalose), encoded by WP_092936565.1.
- H2O + Maltotriose -> D-Glucose + Maltose in the cytosol. Maltodextrin glucosidase (maltotriose) (EC 3.2.1.20), no gene assigned.
- 2-Phosphoglycolate + H2O -> Glycolate + Phosphate in the cytosol. Phosphoglycolate phosphatase (EC 3.1.3.18), encoded by WP_092936643.1 or WP_092940008.1 or WP_092940874.1.
- Glycolate + Ubiquinone-8 -> Glyoxylate + Ubiquinol-8 in the cytosol. Glycolate oxidase, encoded by (WP_092937727.1 and WP_092941636.1) or (WP_092937723.1 and WP_092937727.1 and WP_092941636.1).
- Glycolate + Menaquinone 8 -> Glyoxylate + Menaquinol 8 in the cytosol. Glycolate oxidase, encoded by (WP_092937727.1 and WP_092941636.1) or (WP_092937723.1 and WP_092937727.1 and WP_092941636.1).
- 2-Demethylmenaquinone 8 + Glycolate -> 2-Demethylmenaquinol 8 + Glyoxylate in the cytosol. Glycolate oxidase, encoded by (WP_092937727.1 and WP_092941636.1) or (WP_092937723.1 and WP_092937727.1 and WP_092941636.1).
- D-Mannose 1-phosphate <-> D-Mannose 6-phosphate in the cytosol. Phosphomannomutase (EC 5.4.2.8), encoded by WP_092939375.1.
- 2-Deoxy-D-ribose 1-phosphate <-> 2-Deoxy-D-ribose 5-phosphate in the cytosol. Phosphopentomutase 2 (deoxyribose) (EC 5.4.2.7), no gene assigned.
- 2-Deoxy-D-ribose 5-phosphate -> Acetaldehyde + Glyceraldehyde 3-phosphate in the cytosol. Deoxyribose-phosphate aldolase (EC 4.1.2.4), no gene assigned.
- Acetaldehyde + H2O + NAD+ -> Acetate + 2 H+ + NADH in the cytosol. Aldehyde dehydrogenase (acetaldehyde, NAD) (EC 1.2.1.5), encoded by WP_092936538.1 or WP_092937288.1 or WP_092939264.1 or WP_092939339.1 or WP_092940847.1 or (WP_092940847.1 and WP_092941071.1).
- Acetaldehyde + H2O + NADP+ -> Acetate + 2 H+ + NADPH in the cytosol. Aldehyde dehydrogenase (acetaldehyde, NADP) (EC 1.2.1.5), encoded by WP_092939264.1.
- ATP + D-Ribose -> ADP + H+ + Alpha-D-Ribose 5-phosphate in the cytosol. Ribokinase (EC 2.7.1.15), encoded by WP_092939859.1.
- 2-Oxoglutarate + O2 + Taurine -> Aminoacetaldehyde + CO2 + H+ + Sulfite + Succinate in the cytosol. Taurine dioxygenase (EC 1.14.11.17), encoded by WP_092940669.1.
- H2O + Trehalose -> 2 D-Glucose in the periplasm. Alpha,alpha-trehalase (periplasm) (EC 3.2.1.28), encoded by WP_092938129.1.
- (S)-3-Methyl-2-oxopentanoate + CoA + Ferredoxin (oxidized form 4:2) <-> CO2 + H+ + 2-Methylbutanoyl-CoA + Ferredoxin (reduced form 4:2) in the cytosol. 3-methyl-2-oxopentanoate dehydrogenase (ferredoxin), no gene assigned.
- D-Xylose <-> D-Xylulose in the cytosol. Xylose isomerase (EC 5.3.1.5), no gene assigned.
- ATP + D-Xylulose -> ADP + H+ + D-Xylulose 5-phosphate in the cytosol. Xylulokinase (EC 2.7.1.17), encoded by WP_092940476.1 or WP_092940720.1.
- Gamma-glutamyl-gamma-butyraldehyde + H2O + NADP+ <-> Gamma-glutamyl-gamma aminobutyric acid + 2 H+ + NADPH in the cytosol. Gamma-glutamyl-gamma aminobutyric acid dehydrogenase (EC 1.2.1.-), encoded by WP_092937288.1.
- Gamma-glutamyl-gamma aminobutyric acid + H2O -> 4-Aminobutanoate + L-Glutamate in the cytosol. Gamma-glutamyl-gamma-aminobutyric acid hydrolase (EC 3.5.1.94), encoded by WP_092941122.1.
- ATP + L-Glutamate + Putrescine -> ADP + Gamma-glutamyl-putrescine + H+ + Phosphate in the cytosol. Gamma glutamyl putrescine synthase (EC 6.3.1.11), no gene assigned.
- Gamma-glutamyl-putrescine + H2O + O2 -> Gamma-glutamyl-gamma-butyraldehyde + Hydrogen peroxide + Ammonium in the cytosol. Gamma glutamyl putrescine oxidase, encoded by WP_092936961.1.